One subsystem of EMBL GEMs Paenibacillus oryzae 1DrF 4, a genome-scale metabolic model of Paenibacillus oryzae 1DrF 4: 99 reactions and 48 genes.
The model file names no subsystems; reactions are grouped by the subsystem or pathway that their identifiers have in BiGG, VMH, KEGG or MetaCyc, so a group may be only a fragment of its pathway.

1. 3-oxoacyl-[acyl-carrier-protein] reductase (n-C4:0), EC 1.1.1.100
   Acetoacetyl-ACP + H+ + NADPH ⇌ (3R)-3-Hydroxyacyl-[acyl-carrier protein] + NADP+  (cytosol)
   Genes: WP_068679862.1 or WP_068681184.1 or WP_068683261.1 or WP_068685805.1 or WP_068687088.1

2. 3-hydroxyacyl-[acyl-carrier-protein] dehydratase (n-C4:0), EC 4.2.1.58
   (3R)-3-Hydroxyacyl-[acyl-carrier protein] → But-2-enoyl-[acyl-carrier protein] + H2O  (cytosol)

3. Enoyl-[acyl-carrier-protein] reductase (NADH) (n-C4:0), EC 2.3.1.-
   But-2-enoyl-[acyl-carrier protein] + H+ + NADH → Butyryl-ACP (n-C4:0ACP) + NAD+  (cytosol)

4. 3-oxoacyl-[acyl-carrier-protein] synthase (n-C6:0), EC 2.3.1.86
   Butyryl-ACP (n-C4:0ACP) + H+ + Malonyl-[acyl-carrier protein] → 3-Oxohexanoyl-[acyl-carrier protein] + Acyl carrier protein + CO2  (cytosol)
   Genes: WP_068679578.1 or WP_068686945.1 or WP_068686949.1

5. 3-oxoacyl-[acyl-carrier-protein] reductase (n-C6:0), EC 2.3.1.86
   3-Oxohexanoyl-[acyl-carrier protein] + H+ + NADPH ⇌ (R)-3-Hydroxyhexanoyl-[acyl-carrier protein] + NADP+  (cytosol)
   Genes: WP_068679862.1 or WP_068681184.1 or WP_068683261.1 or WP_068685805.1 or WP_068687088.1

6. 3-hydroxyacyl-[acyl-carrier-protein] dehydratase (n-C6:0), EC 4.2.1.59
   (R)-3-Hydroxyhexanoyl-[acyl-carrier protein] → H2O + Trans-Hex-2-enoyl-[acyl-carrier protein]  (cytosol)

7. Enoyl-[acyl-carrier-protein] reductase (NADH) (n-C6:0), EC 2.3.1.-
   H+ + NADH + Trans-Hex-2-enoyl-[acyl-carrier protein] → Hexanoyl-ACP (n-C6:0ACP) + NAD+  (cytosol)

8. 3-oxoacyl-[acyl-carrier-protein] synthase (n-C8:0), EC 2.3.1.86
   H+ + Hexanoyl-ACP (n-C6:0ACP) + Malonyl-[acyl-carrier protein] → 3-Oxooctanoyl-[acyl-carrier protein] + Acyl carrier protein + CO2  (cytosol)
   Genes: WP_068679578.1 or WP_068686945.1 or WP_068686949.1

9. 3-oxoacyl-[acyl-carrier-protein] reductase (n-C8:0), EC 2.3.1.86
   3-Oxooctanoyl-[acyl-carrier protein] + H+ + NADPH ⇌ (R)-3-Hydroxyoctanoyl-[acyl-carrier protein] + NADP+  (cytosol)
   Genes: WP_068679862.1 or WP_068681184.1 or WP_068683261.1 or WP_068685805.1 or WP_068687088.1

10. 3-hydroxyacyl-[acyl-carrier-protein] dehydratase (n-C8:0), EC 4.2.1.59
   (R)-3-Hydroxyoctanoyl-[acyl-carrier protein] → H2O + Trans-Oct-2-enoyl-[acyl-carrier protein]  (cytosol)

11. Enoyl-[acyl-carrier-protein] reductase (NADH) (n-C8:0), EC 2.3.1.-
   H+ + NADH + Trans-Oct-2-enoyl-[acyl-carrier protein] → NAD+ + Octanoyl-ACP (n-C8:0ACP)  (cytosol)

12. 3-oxoacyl-[acyl-carrier-protein] synthase (n-C10:0), EC 2.3.1.86
   H+ + Malonyl-[acyl-carrier protein] + Octanoyl-ACP (n-C8:0ACP) → 3-Oxodecanoyl-[acyl-carrier protein] + Acyl carrier protein + CO2  (cytosol)
   Genes: WP_068679578.1 or WP_068686945.1 or WP_068686949.1

13. 3-oxoacyl-[acyl-carrier-protein] reductase (n-C10:0), EC 2.3.1.86
   3-Oxodecanoyl-[acyl-carrier protein] + H+ + NADPH ⇌ (R)-3-Hydroxydecanoyl-[acyl-carrier protein] + NADP+  (cytosol)
   Genes: WP_068679862.1 or WP_068681184.1 or WP_068683261.1 or WP_068685805.1 or WP_068687088.1

14. 3-hydroxyacyl-[acyl-carrier-protein] dehydratase (n-C10:0), EC 4.2.1.59
   (R)-3-Hydroxydecanoyl-[acyl-carrier protein] → H2O + Trans-Dec-2-enoyl-[acyl-carrier protein]  (cytosol)

15. Trans-2-decenoyl-ACP isomerase
   Trans-Dec-2-enoyl-[acyl-carrier protein] ⇌ Cis-dec-3-enoyl-[acyl-carrier protein] (n-C10:1)  (cytosol)

16. 3-oxoacyl-[acyl-carrier-protein] synthase (n-C12:1), EC 2.3.1.41
   Cis-dec-3-enoyl-[acyl-carrier protein] (n-C10:1) + H+ + Malonyl-[acyl-carrier protein] → 3-oxo-cis-dodec-5-enoyl-[acyl-carrier protein] + Acyl carrier protein + CO2  (cytosol)
   Genes: WP_068686945.1 or WP_068686949.1

17. 3-oxoacyl-[acyl-carrier-protein] reductase (n-C12:1), EC 1.1.1.100
   3-oxo-cis-dodec-5-enoyl-[acyl-carrier protein] + H+ + NADPH → (R)-3-hydroxy-cis-dodec-5-enoyl-[acyl-carrier protein] + NADP+  (cytosol)
   Genes: WP_068679862.1 or WP_068681184.1 or WP_068683261.1 or WP_068685805.1 or WP_068687088.1

18. 3-hydroxyacyl-[acyl-carrier-protein] dehydratase (n-C12:1), EC 4.2.1.61
   (R)-3-hydroxy-cis-dodec-5-enoyl-[acyl-carrier protein] → H2O + Trans-3-cis-5-dodecenoyl-[acyl-carrier protein]  (cytosol)

19. Enoyl-[acyl-carrier-protein] reductase (NADH) (n-C12:1), EC 1.3.1.9
   H+ + NADH + Trans-3-cis-5-dodecenoyl-[acyl-carrier protein] → Cis-dodec-5-enoyl-[acyl-carrier protein] (n-C12:1) + NAD+  (cytosol)

20. 3-oxoacyl-[acyl-carrier-protein] synthase (n-C14:1), EC 2.3.1.41
   Cis-dodec-5-enoyl-[acyl-carrier protein] (n-C12:1) + H+ + Malonyl-[acyl-carrier protein] → 3-oxo-cis-myristol-7-eoyl-[acyl-carrier protein] + Acyl carrier protein + CO2  (cytosol)
   Genes: WP_068686945.1 or WP_068686949.1

21. 3-oxoacyl-[acyl-carrier-protein] reductase (n-C14:1), EC 1.1.1.100
   3-oxo-cis-myristol-7-eoyl-[acyl-carrier protein] + H+ + NADPH → (R)-3-hydroxy-cis-myristol-7-eoyl-[acyl-carrier protein] + NADP+  (cytosol)
   Genes: WP_068679862.1 or WP_068681184.1 or WP_068683261.1 or WP_068685805.1 or WP_068687088.1

22. 3-hydroxyacyl-[acyl-carrier-protein] dehydratase (n-C14:1), EC 4.2.1.61
   (R)-3-hydroxy-cis-myristol-7-eoyl-[acyl-carrier protein] → H2O + Trans-3-cis-7-myristoleoyl-[acyl-carrier protein]  (cytosol)

23. Enoyl-[acyl-carrier-protein] reductase (NADH) (n-C14:1), EC 1.3.1.9
   H+ + NADH + Trans-3-cis-7-myristoleoyl-[acyl-carrier protein] → NAD+ + Cis-tetradec-7-enoyl-[acyl-carrier protein] (n-C14:1)  (cytosol)

24. 3-oxoacyl-[acyl-carrier-protein] synthase (n-C16:1), EC 2.3.1.41
   H+ + Malonyl-[acyl-carrier protein] + Cis-tetradec-7-enoyl-[acyl-carrier protein] (n-C14:1) → 3-oxo-cis-palm-9-eoyl-[acyl-carrier protein] + Acyl carrier protein + CO2  (cytosol)
   Genes: WP_068686945.1 or WP_068686949.1

25. 3-oxoacyl-[acyl-carrier-protein] reductase (n-C16:1), EC 1.1.1.100
   3-oxo-cis-palm-9-eoyl-[acyl-carrier protein] + H+ + NADPH → (R)-3-hydroxy-cis-palm-9-eoyl-[acyl-carrier protein] + NADP+  (cytosol)
   Genes: WP_068679862.1 or WP_068681184.1 or WP_068683261.1 or WP_068685805.1 or WP_068687088.1

26. 3-hydroxyacyl-[acyl-carrier-protein] dehydratase (n-C16:1), EC 4.2.1.61
   (R)-3-hydroxy-cis-palm-9-eoyl-[acyl-carrier protein] → H2O + Trans-3-cis-9-palmitoleoyl-[acyl-carrier protein]  (cytosol)

27. Enoyl-[acyl-carrier-protein] reductase (NADPH) (n-C16:1), EC 1.3.1.10
   H+ + NADPH + Trans-3-cis-9-palmitoleoyl-[acyl-carrier protein] → Cis-hexadec-9-enoyl-[acyl-carrier protein] (n-C16:1) + NADP+  (cytosol)

28. 3-oxoacyl-[acyl-carrier-protein] synthase (n-C18:1), EC 2.3.1.179
   H+ + Cis-hexadec-9-enoyl-[acyl-carrier protein] (n-C16:1) + Malonyl-[acyl-carrier protein] → 3-oxo-cis-vacc-11-enoyl-[acyl-carrier protein] + Acyl carrier protein + CO2  (cytosol)
   Genes: WP_068686945.1 or WP_068686949.1

29. 3-oxoacyl-[acyl-carrier-protein] reductase (n-C18:1), EC 1.1.1.100
   3-oxo-cis-vacc-11-enoyl-[acyl-carrier protein] + H+ + NADPH → (R)-3-hydroxy-cis-vacc-11-enoyl-[acyl-carrier protein] + NADP+  (cytosol)
   Genes: WP_068679862.1 or WP_068681184.1 or WP_068683261.1 or WP_068685805.1 or WP_068687088.1

30. 3-hydroxyacyl-[acyl-carrier-protein] dehydratase (n-C18:1), EC 4.2.1.61
   (R)-3-hydroxy-cis-vacc-11-enoyl-[acyl-carrier protein] → H2O + Trans-3-cis-11-vacceoyl-[acyl-carrier protein]  (cytosol)

31. Enoyl-[acyl-carrier-protein] reductase (NADPH) (n-C18:1), EC 1.3.1.10
   H+ + NADPH + Trans-3-cis-11-vacceoyl-[acyl-carrier protein] → NADP+ + Cis-octadec-11-enoyl-[acyl-carrier protein] (n-C18:1)  (cytosol)

32. Acyl-[acyl-carrier-protein] synthetase (n-C14:0), EC 6.2.1.20
   Acyl carrier protein + ATP + Tetradecanoate (n-C14:0) → AMP + Myristoyl-ACP (n-C14:0ACP) + Diphosphate  (cytosol)

33. 3-oxoacyl-[acyl-carrier-protein] synthase (n-C16:0), EC 2.3.1.86
   H+ + Malonyl-[acyl-carrier protein] + Myristoyl-ACP (n-C14:0ACP) → 3-Oxohexadecanoyl-[acyl-carrier protein] + Acyl carrier protein + CO2  (cytosol)
   Genes: WP_068679578.1 or WP_068686945.1 or WP_068686949.1

34. 3-oxoacyl-[acyl-carrier-protein] reductase (n-C16:0), EC 2.3.1.86
   3-Oxohexadecanoyl-[acyl-carrier protein] + H+ + NADPH ⇌ R-3-hydroxypalmitoyl-[acyl-carrier protein] + NADP+  (cytosol)
   Genes: WP_068679862.1 or WP_068681184.1 or WP_068683261.1 or WP_068685805.1 or WP_068687088.1

35. 3-hydroxyacyl-[acyl-carrier-protein] dehydratase (n-C16:0), EC 4.2.1.59
   R-3-hydroxypalmitoyl-[acyl-carrier protein] → H2O + Trans-Hexadec-2-enoyl-[acyl-carrier protein]  (cytosol)

36. Enoyl-[acyl-carrier-protein] reductase (NADH) (n-C16:0), EC 1.3.1.9
   H+ + NADH + Trans-Hexadec-2-enoyl-[acyl-carrier protein] → NAD+ + Palmitoyl-ACP (n-C16:0ACP)  (cytosol)

37. 3-oxoacyl-[acyl-carrier-protein] synthase (n-C18:0), EC 2.3.1.41
   H+ + Malonyl-[acyl-carrier protein] + Palmitoyl-ACP (n-C16:0ACP) → 3-Oxooctadecanoyl-[acyl-carrier protein] + Acyl carrier protein + CO2  (cytosol)
   Genes: WP_068686945.1 or WP_068686949.1

38. 3-oxoacyl-[acyl-carrier-protein] reductase (n-C18:0), EC 1.1.1.100
   3-Oxooctadecanoyl-[acyl-carrier protein] + H+ + NADPH ⇌ (R)-3-Hydroxyoctadecanoyl-[acyl-carrier protein] + NADP+  (cytosol)
   Genes: WP_068679862.1 or WP_068681184.1 or WP_068683261.1 or WP_068685805.1 or WP_068687088.1

39. 3-hydroxyacyl-[acyl-carrier-protein] dehydratase (n-C18:0), EC 4.2.1.61
   (R)-3-Hydroxyoctadecanoyl-[acyl-carrier protein] → H2O + Trans-octadec-2-enoyl-[acyl-carrier protein]  (cytosol)

40. Enoyl-[acyl-carrier-protein] reductase (NADPH) (n-C18:0), EC 1.3.1.10
   H+ + NADPH + Trans-octadec-2-enoyl-[acyl-carrier protein] → NADP+ + Octadecanoyl-ACP (n-C18:0ACP)  (cytosol)

41. Acyl-[acyl-carrier-protein] synthetase  (n-C16:0), EC 6.2.1.20
   Acyl carrier protein + ATP + Hexadecanoate (n-C16:0) → AMP + Palmitoyl-ACP (n-C16:0ACP) + Diphosphate  (cytosol)

42. Acyl-[acyl-carrier-protein] synthetase  (n-C16:1)
   Acyl carrier protein + ATP + Hexadecenoate (n-C16:1) → AMP + Cis-hexadec-9-enoyl-[acyl-carrier protein] (n-C16:1) + Diphosphate  (cytosol)

43. Acyl-[acyl-carrier-protein] synthetase  (n-C18:1)
   Acyl carrier protein + ATP + Octadecenoate (n-C18:1) → AMP + Cis-octadec-11-enoyl-[acyl-carrier protein] (n-C18:1) + Diphosphate  (cytosol)

44. Acyl-[acyl-carrier-protein] synthetase  (n-C18:0), EC 6.2.1.20
   Acyl carrier protein + ATP + Octadecanoate (n-C18:0) → AMP + Octadecanoyl-ACP (n-C18:0ACP) + Diphosphate  (cytosol)

45. Acyl-[acyl-carrier-protein] synthetase  (n-C12:0), EC 6.2.1.
   Acyl carrier protein + ATP + Dodecanoate (n-C12:0) → AMP + Dodecanoyl-ACP (n-C12:0ACP) + Diphosphate  (cytosol)

46. 3-oxoacyl-[acyl-carrier-protein] synthase (n-C14:0), EC 2.3.1.86
   Dodecanoyl-ACP (n-C12:0ACP) + H+ + Malonyl-[acyl-carrier protein] → 3-Oxotetradecanoyl-[acyl-carrier protein] + Acyl carrier protein + CO2  (cytosol)
   Genes: WP_068679578.1 or WP_068686945.1 or WP_068686949.1

47. 3-oxoacyl-[acyl-carrier-protein] reductase (n-C14:0), EC 2.3.1.86
   3-Oxotetradecanoyl-[acyl-carrier protein] + H+ + NADPH ⇌ (R)-3-Hydroxytetradecanoyl-[acyl-carrier protein] + NADP+  (cytosol)
   Genes: WP_068679862.1 or WP_068681184.1 or WP_068683261.1 or WP_068685805.1 or WP_068687088.1

48. 3-oxoacyl-[acyl-carrier-protein] synthase (n-C12:0), EC 2.3.1.86
   Decanoyl-ACP (n-C10:0ACP) + H+ + Malonyl-[acyl-carrier protein] → 3-Oxododecanoyl-[acyl-carrier protein] + Acyl carrier protein + CO2  (cytosol)
   Genes: WP_068679578.1 or WP_068686945.1 or WP_068686949.1

49. 3-oxoacyl-[acyl-carrier-protein] reductase (n-C12:0), EC 2.3.1.86
   3-Oxododecanoyl-[acyl-carrier protein] + H+ + NADPH ⇌ (R)-3-Hydroxydodecanoyl-[acyl-carrier protein] + NADP+  (cytosol)
   Genes: WP_068679862.1 or WP_068681184.1 or WP_068683261.1 or WP_068685805.1 or WP_068687088.1

50. D-alanine-D-alanine ligase (reversible), EC 6.3.2.4
   2 D-Alanine + ATP ⇌ ADP + D-Alanyl-D-alanine + H+ + Phosphate  (cytosol)
   Genes: WP_068682830.1 or WP_082967627.1

51. UDP-N-acetylmuramoyl-L-alanyl-D-glutamyl-meso-2,6-diaminopimeloyl-D-alanyl-D-alanine synthetase, EC 6.3.2.10
   D-Alanyl-D-alanine + ATP + UDP-N-acetylmuramoyl-L-alanyl-D-gamma-glutamyl-meso-2,6-diaminopimelate → ADP + H+ + Phosphate + UDP-N-acetylmuramoyl-L-alanyl-D-glutamyl-meso-2,6-diaminopimeloyl-D-alanyl-D-alanine  (cytosol)
   Genes: WP_068684226.1 or WP_082967197.1

52. Phospho-N-acetylmuramoyl-pentapeptide-transferase (meso-2,6-diaminopimelate), EC 2.7.8.13
   Undecaprenyl phosphate + UDP-N-acetylmuramoyl-L-alanyl-D-glutamyl-meso-2,6-diaminopimeloyl-D-alanyl-D-alanine → Undecaprenyl-diphospho-N-acetylmuramoyl-L-alanyl-D-glutamyl-meso-2,6-diaminopimeloyl-D-alanyl-D-alanine + UMP  (cytosol)
   Genes: WP_068684224.1

53. UDP-N-acetylglucosamine-N-acetylmuramyl-(pentapeptide)pyrophosphoryl-undecaprenol N-acetylglucosamine transferase, EC 2.4.1.227
   UDP-N-acetyl-D-glucosamine + Undecaprenyl-diphospho-N-acetylmuramoyl-L-alanyl-D-glutamyl-meso-2,6-diaminopimeloyl-D-alanyl-D-alanine → H+ + Undecaprenyl-diphospho-N-acetylmuramoyl-(N-acetylglucosamine)-L-ala-D-glu-meso-2,6-diaminopimeloyl-D-ala-D-ala + UDP  (cytosol)
   Genes: WP_068684882.1 or WP_068685879.1

54. PBP substrate translocator
   Undecaprenyl-diphospho-N-acetylmuramoyl-(N-acetylglucosamine)-L-ala-D-glu-meso-2,6-diaminopimeloyl-D-ala-D-ala [cytosol] ⇌ Undecaprenyl-diphospho-N-acetylmuramoyl-(N-acetylglucosamine)-L-ala-D-glu-meso-2,6-diaminopimeloyl-D-ala-D-ala [extracellular space]

55. Murein polymerizing transglycosylase 2 (three linked units)
   Two linked disacharide pentapeptide murein units (uncrosslinked, middle of chain) + Undecaprenyl-diphospho-N-acetylmuramoyl-(N-acetylglucosamine)-L-ala-D-glu-meso-2,6-diaminopimeloyl-D-ala-D-ala → H+ + Three linked disacharide pentapeptide murein units (uncrosslinked, middle of chain) + Undecaprenyl diphosphate  (extracellular space)
   Genes: WP_068683713.1

56. Murein crosslinking transpeptidase 1A:(A2pm->D-ala) (periplasm)
   Three linked disacharide pentapeptide murein units (uncrosslinked, middle of chain) → 2 D-Alanine + Three disacharide linked murein units (pentapeptide crosslinked tetrapeptide (A2pm->D-ala) tetrapeptide corsslinked tetrapeptide (A2pm->D-ala)) (middle of chain)  (extracellular space)
   Genes: WP_068683713.1

57. Murein D,D-carboxypeptidase (murein5px4px4p) (periplasm), EC 3.4.16.4
   H2O + Three disacharide linked murein units (pentapeptide crosslinked tetrapeptide (A2pm->D-ala) tetrapeptide corsslinked tetrapeptide (A2pm->D-ala)) (middle of chain) → D-Alanine + Three disacharide linked murein units (tetrapeptide crosslinked tetrapeptide (A2pm->D-ala) & tetrapeptide corsslinked tetrapeptide (A2pm->D-ala)) (middle of chain)  (extracellular space)
   Genes: WP_068686966.1

58. Murein polymerizing transglycosylase
   2 Undecaprenyl-diphospho-N-acetylmuramoyl-(N-acetylglucosamine)-L-ala-D-glu-meso-2,6-diaminopimeloyl-D-ala-D-ala → 2 H+ + Two linked disacharide pentapeptide murein units (uncrosslinked, middle of chain) + 2 Undecaprenyl diphosphate  (extracellular space)
   Genes: WP_068683713.1

59. Murein crosslinking transpeptidase 1A:(A2pm->D-ala) (periplasm)
   Two linked disacharide pentapeptide murein units (uncrosslinked, middle of chain) → D-Alanine + Two disacharide linked murein units, pentapeptide crosslinked tetrapeptide (A2pm->D-ala) (middle of chain)  (extracellular space)
   Genes: WP_068683713.1

60. Murein D,D-carboxypeptidase (murein5px4p) (periplasm), EC 3.4.16.4
   H2O + Two disacharide linked murein units, pentapeptide crosslinked tetrapeptide (A2pm->D-ala) (middle of chain) → D-Alanine + Two disacharide linked murein units, tetrapeptide corsslinked tetrapeptide (A2pm->D-ala) (middle of chain)  (extracellular space)
   Genes: WP_068686966.1

61. Murein crosslinking transpeptidase 1B:(A2pm->A2pm) (periplasm)
   Two linked disacharide pentapeptide murein units (uncrosslinked, middle of chain) → D-Alanyl-D-alanine + Two disacharide linked murein units, pentapeptide corsslinked tripeptide (A2pm->A2pm) (middle of chain)  (extracellular space)
   Genes: WP_068683713.1

62. Murein D,D-carboxypeptidase (murein5p5p) (periplasm), EC 3.4.16.4
   H2O + Two linked disacharide pentapeptide murein units (uncrosslinked, middle of chain) → D-Alanine + Two linked disacharide pentapeptide and tetrapeptide murein units (uncrosslinked, middle of chain)  (extracellular space)
   Genes: WP_068686966.1

63. Murein D,D-carboxypeptidase (murein5p4p) (periplasm), EC 3.4.16.4
   H2O + Two linked disacharide pentapeptide and tetrapeptide murein units (uncrosslinked, middle of chain) → D-Alanine + Two linked disacharide tetrapeptide murein units (uncrosslinked, middle of chain)  (extracellular space)
   Genes: WP_068686966.1

64. Fatty-acid-CoA thioesterase (tetradecanoate), EC 3.1.2.2
   H2O + Tetradecanoyl-CoA (n-C14:0CoA) → CoA + H+ + Tetradecanoate (n-C14:0)  (cytosol)
   Genes: WP_068681018.1

65. Fatty-acid-CoA thioesterase (hexadecanoate), EC 3.1.2.22
   H2O + Palmitoyl-CoA (n-C16:0CoA) → CoA + H+ + Hexadecanoate (n-C16:0)  (cytosol)
   Genes: WP_068681018.1

66. Fatty-acid-CoA thioesterase (octadecanoate), EC 3.1.2.2
   H2O + Stearoyl-CoA (n-C18:0CoA) → CoA + H+ + Octadecanoate (n-C18:0)  (cytosol)

67. Fatty-acid-CoA ligase (tetradecenoate transport via vectoral Co-A coupling)
   ATP [cytosol] + CoA [cytosol] + H+ [periplasm] + Tetradecenoate (n-C14:1) [periplasm] → AMP [cytosol] + H+ [cytosol] + Diphosphate [cytosol] + Tetradecenoyl-CoA (n-C14:1CoA) [cytosol]

68. Fatty-acid-CoA ligase (hexadecenoate transport via vectoral Co-A coupling)
   ATP [cytosol] + CoA [cytosol] + H+ [periplasm] + Hexadecenoate (n-C16:1) [periplasm] → AMP [cytosol] + H+ [cytosol] + Hexadecenoyl-CoA (n-C16:1CoA) [cytosol] + Diphosphate [cytosol]

69. Fatty-acid-CoA thioesterase (hexadecenoate)
   H2O + Hexadecenoyl-CoA (n-C16:1CoA) → CoA + H+ + Hexadecenoate (n-C16:1)  (cytosol)
   Genes: WP_068681018.1

70. Glucosamine-1-phosphate N-acetyltransferase, EC 2.3.1.157
   Acetyl-CoA + D-Glucosamine 1-phosphate → N-Acetyl-D-glucosamine 1-phosphate + CoA + H+  (cytosol)
   Genes: WP_068686995.1

71. UDP-N-acetylglucosamine diphosphorylase, EC 2.7.7.23
   N-Acetyl-D-glucosamine 1-phosphate + H+ + UTP → Diphosphate + UDP-N-acetyl-D-glucosamine  (cytosol)
   Genes: WP_068686995.1

72. UDP-N-acetylglucosamine 1-carboxyvinyltransferase, EC 2.5.1.7
   Phosphoenolpyruvate + UDP-N-acetyl-D-glucosamine → Phosphate + UDP-N-acetyl-3-O-(1-carboxyvinyl)-D-glucosamine  (cytosol)
   Genes: WP_068680273.1 or WP_068681873.1 or WP_068684218.1 or WP_068686064.1

73. UDP-N-acetylenolpyruvoylglucosamine reductase, EC 1.3.1.98
   H+ + NADPH + UDP-N-acetyl-3-O-(1-carboxyvinyl)-D-glucosamine → NADP+ + UDP-N-acetylmuramate  (cytosol)
   Genes: WP_068683300.1

74. UDP-N-acetylmuramoyl-L-alanine synthetase, EC 6.3.2.8
   L-Alanine + ATP + UDP-N-acetylmuramate → ADP + H+ + Phosphate + UDP-N-acetylmuramoyl-L-alanine  (cytosol)
   Genes: WP_068678942.1 or WP_068679032.1

75. UDP-N-acetylmuramoyl-L-alanyl-D-glutamate synthetase, EC 6.3.2.9
   ATP + D-Glutamate + UDP-N-acetylmuramoyl-L-alanine → ADP + H+ + Phosphate + UDP-N-acetylmuramoyl-L-alanyl-D-glutamate  (cytosol)
   Genes: WP_068684222.1

76. UDP-N-acetylmuramoyl-L-alanyl-D-glutamyl-meso-2,6-diaminopimelate synthetase, EC 6.3.2.13
   Meso-2,6-Diaminoheptanedioate + ATP + UDP-N-acetylmuramoyl-L-alanyl-D-glutamate → ADP + H+ + Phosphate + UDP-N-acetylmuramoyl-L-alanyl-D-gamma-glutamyl-meso-2,6-diaminopimelate  (cytosol)
   Genes: WP_068684228.1 or WP_082967621.1

77. Alpha-D-glucose cytidylyltransferase, EC 2.7.7.33
   CTP + D-Glucose 1-phosphate + H+ ⇌ Diphosphate + CDP-glucose  (cytosol)
   Genes: WP_068683091.1

78. CDP glucose 4 6 dehydratase, EC 4.2.1.45
   CDP-glucose → H2O + CDP-4-dehydro-6-deoxy-D-glucose  (cytosol)

79. CDP 4 dehydro 6 deoxyglucose reductase
   H+ + NADH + CDP-4-dehydro-6-deoxy-D-glucose → H2O + NAD+ + CDP-4-dehydro-3-6-dideoxy-D-glucose  (cytosol)

80. CDP abequose synthase
   H+ + NADH + CDP-4-dehydro-3-6-dideoxy-D-glucose → NAD+ + CDP-abequose  (cytosol)

81. Abequosyl transferase
   CDP-abequose + Undecaprenyl diphosphate galactose-rhamnose-mannose → CDP + H+ + Undecaprenyl diphosphate galactose-rhamnose-mannose-abequose  (cytosol)

82. O-antigen Acetyl-Transferase
   Acetyl-CoA + Undecaprenyl diphosphate galactose-rhamnose-mannose-abequose → CoA + Undecaprenyl diphosphate galactose-rhamnose-mannose-abequose-acetyl  (cytosol)

83. Glucose-1-phosphate thymidylyltransferase, EC 2.7.7.24
   DTTP + D-Glucose 1-phosphate + H+ → DTDPglucose + Diphosphate  (cytosol)
   Genes: WP_068679203.1 or WP_068683083.1 or WP_068683091.1 or WP_082967522.1

84. DTDPglucose 4,6-dehydratase, EC 4.2.1.46
   DTDPglucose → DTDP-4-dehydro-6-deoxy-D-glucose + H2O  (cytosol)
   Genes: WP_068679197.1

85. DTDP-4-dehydrorhamnose 3,5-epimerase, EC 5.1.3.13
   DTDP-4-dehydro-6-deoxy-D-glucose → DTDP-4-dehydro-6-deoxy-L-mannose  (cytosol)
   Genes: WP_068679201.1 or WP_082967420.1

86. DTDP-4-dehydrorhamnose reductase, EC 1.1.1.133
   DTDP-4-dehydro-6-deoxy-L-mannose + H+ + NADPH → DTDP-L-rhamnose + NADP+  (cytosol)
   Genes: WP_068679199.1

87. Rhamnosyl transferase
   DTDP-L-rhamnose + Undecaprenyl diphosphate galactose → DTDP + H+ + Undecaprenyl diphosphate galactose-rhamnose  (cytosol)

88. Mannosyl transferase
   GDP-D-mannose + Undecaprenyl diphosphate galactose-rhamnose → GDP + H+ + Undecaprenyl diphosphate galactose-rhamnose-mannose  (cytosol)

89. UTP-glucose-1-phosphate uridylyltransferase (irreversible), EC 2.7.7.9
   D-Glucose 1-phosphate + H+ + UTP → Diphosphate + UDPglucose  (cytosol)
   Genes: WP_068682184.1 or WP_068686787.1

90. UDPglucose 6-dehydrogenase, EC 1.1.1.22
   H2O + 2 NAD+ + UDPglucose → 3 H+ + 2 NADH + UDP-D-glucuronate  (cytosol)
   Genes: WP_068679206.1

91. Glutamine-fructose-6-phosphate transaminase, EC 2.6.1.16
   D-Fructose 6-phosphate + L-Glutamine → D-Glucosamine 6-phosphate + L-Glutamate  (cytosol)
   Genes: WP_068680606.1

92. Phosphoglucosamine mutase, EC 5.4.2.10
   D-Glucosamine 1-phosphate ⇌ D-Glucosamine 6-phosphate  (cytosol)
   Genes: WP_068680562.1

93. Glutamate racemase, EC 5.1.1.3
   D-Glutamate ⇌ L-Glutamate  (cytosol)
   Genes: WP_068682529.1 or WP_082967270.1

94. Mannose-1-phosphate guanylyltransferase (GDP), EC 2.7.7.22
   GDP + H+ + D-Mannose 1-phosphate → GDP-D-mannose + Phosphate  (cytosol)

95. Murein D,D-carboxypeptidase (murein5p3p) (periplasm), EC 3.4.16.4
   H2O + Two linked disacharide pentapeptide and tripeptide murein units (uncrosslinked, middle of chain) → D-Alanine + Two linked disacharide tetrapeptide and tripeptide murein units (uncrosslinked, middle of chain)  (extracellular space)
   Genes: WP_068686966.1

96. Myo-inositol 1-phosphatase, EC 3.1.3.25
   H2O + 1D-myo-Inositol 1-phosphate → Myo-Inositol + Phosphate  (cytosol)
   Genes: WP_082967455.1

97. Undecaprenyl-diphosphatase
   H2O + Undecaprenyl diphosphate → H+ + Phosphate + Undecaprenyl phosphate  (cytosol)
   Genes: WP_068682080.1 or WP_068682233.1 or WP_082967148.1

98. Undecaprenol-phosphate galactosephosphotransferase
   2 H+ + Undecaprenyl phosphate + UDPgalactose → UMP + Undecaprenyl diphosphate galactose  (cytosol)

99. Undecaprenyl phosphate transport (external to cytoplasm)
   Undecaprenyl phosphate [extracellular space] → Undecaprenyl phosphate [cytosol]

Genes: WP_068679862.1, WP_068681184.1, WP_068683261.1, WP_068685805.1, WP_068687088.1, WP_068679578.1, WP_068686945.1, WP_068686949.1, WP_068682830.1, WP_082967627.1, WP_068681018.1, WP_068686995.1, WP_068683091.1, WP_068679203.1, WP_068683083.1, WP_082967522.1, WP_068682184.1, WP_068686787.1, WP_068680606.1, WP_068682529.1, WP_082967270.1, WP_068683713.1, WP_068686966.1, WP_082967455.1, WP_068684224.1, WP_068680562.1, WP_068679201.1, WP_082967420.1, WP_068679199.1, WP_068679197.1, WP_068684228.1, WP_082967621.1, WP_068680273.1, WP_068681873.1, WP_068684218.1, WP_068686064.1, WP_068684882.1, WP_068685879.1, WP_068684222.1, WP_068678942.1, WP_068679032.1, WP_068683300.1, WP_068682080.1, WP_068682233.1, WP_082967148.1, WP_068679206.1, WP_068684226.1, WP_082967197.1

Subsystem: Cell Envelope Biosynthesis